Organism: Chromohalobacter marismortui. Proteins placed by automatic annotation (unreviewed entries).

Sub-pathway: L-glutamate from L-proline
Step 2 of 2: L-glutamate gamma-semialdehyde dehydrogenase (EC 1.2.1.88); proline dehydrogenase (EC 1.5.5.2). Genes: C8E00_101142 (A0A4R7NUH2)
  L-glutamate 5-semialdehyde + NAD(+) + H2O = L-glutamate + NADH + 2 H(+) [RHEA:30235]
  L-proline + a quinone = (S)-1-pyrroline-5-carboxylate + a quinol + H(+) [RHEA:23784]

Pathway: L-proline degradation into L-glutamate (amino-acid degradation) in Chromohalobacter marismortui.
